Glycine and Serine Metabolism in Jeotgalibaca dankookensis EX 07
Subsystem of EMBL GEMs Jeotgalibaca dankookensis EX 07, a genome-scale metabolic model of Jeotgalibaca dankookensis EX 07. It holds 5 reactions and 6 genes.
The model file names no subsystems; reactions are grouped by the subsystem or pathway that their identifiers have in BiGG, VMH, KEGG or MetaCyc, so a group may be only a fragment of its pathway.

1. Phosphoglycerate dehydrogenase (PGCD), EC 1.1.1.95
   3-Phospho-D-glycerate + NAD+ → 3-Phosphohydroxypyruvate + H+ + NADH  (cytosol)
   Genes: WP_062468890.1 or WP_062469939.1

2. Phosphoserine transaminase (PSERT), EC 2.6.1.52
   3-Phosphohydroxypyruvate + L-Glutamate → 2-Oxoglutarate + O-Phospho-L-serine  (cytosol)

3. Phosphoserine phosphatase (L-serine) (PSP_L), EC 3.1.3.3
   H2O + O-Phospho-L-serine → Phosphate + L-Serine  (cytosol)
   Genes: WP_062470005.1 or WP_062470594.1

4. Glycine hydroxymethyltransferase, reversible (GHMT2r), EC 2.1.2.1
   L-Serine + 5,6,7,8-Tetrahydrofolate ⇌ Glycine + H2O + 5,10-Methylenetetrahydrofolate  (cytosol)
   Genes: WP_062469096.1

5. D-serine deaminase (SERD_D), EC 4.3.1.18
   D-Serine → Ammonium + Pyruvate  (cytosol)
   Genes: WP_077795822.1

Genes: WP_062469096.1, WP_062468890.1, WP_062469939.1, WP_062470005.1, WP_062470594.1, WP_077795822.1